Glycolysis in Enhygromyxa salina

Class: Carbohydrate degradation. Proteins placed by automatic annotation (unreviewed entries).

Sub-pathway: D-glyceraldehyde 3-phosphate and glycerone phosphate from D-glucose
Step 2 of 4: glucose-6-phosphate isomerase (EC 5.3.1.9). Genes: pgi (ENSA5_22380, A0A2S9YBK9)
  alpha-D-glucose 6-phosphate = beta-D-fructose 6-phosphate [RHEA:11816]
Step 3 of 4: 6-phosphofructokinase (EC 2.7.1.11). Genes: pfkA (ENSA5_19730, A0A2S9YD46)
  beta-D-fructose 6-phosphate + ATP = beta-D-fructose 1,6-bisphosphate + ADP + H(+) [RHEA:16109]
Step 4 of 4: fructose-bisphosphate aldolase (EC 4.1.2.13). Genes: ENSA5_29080 (A0A2S9Y1S5)
  beta-D-fructose 1,6-bisphosphate = D-glyceraldehyde 3-phosphate + dihydroxyacetone phosphate [RHEA:14729]

Sub-pathway: D-glyceraldehyde 3-phosphate from glycerone phosphate
Step 1 of 1: triose-phosphate isomerase (EC 5.3.1.1). Genes: tpiA (ENSA5_34780, A0A2S9XW52)
  D-glyceraldehyde 3-phosphate = dihydroxyacetone phosphate [RHEA:18585]

Sub-pathway: pyruvate from D-glyceraldehyde 3-phosphate
Step 2 of 5: phosphoglycerate kinase (EC 2.7.2.3). Genes: pgk (ENSA5_34790, A0A2S9XW53)
  (2R)-3-phosphoglycerate + ATP = (2R)-3-phospho-glyceroyl phosphate + ADP [RHEA:14801]
Step 3 of 5: phosphoglycerate mutase (2,3-diphosphoglycerate-dependent) (EC 5.4.2.11); phosphoglycerate mutase (2,3-diphosphoglycerate-independent) (EC 5.4.2.12). Genes: gpmI (ENSA5_67960, A0A2S9XB67)
  (2R)-2-phosphoglycerate = (2R)-3-phosphoglycerate [RHEA:15901]
Step 4 of 5: phosphopyruvate hydratase (EC 4.2.1.11). Genes: eno (ENSA5_20420, A0A2S9YCN9)
  (2R)-2-phosphoglycerate = phosphoenolpyruvate + H2O [RHEA:10164]
Step 5 of 5: pyruvate kinase (EC 2.7.1.40). Genes: pyk (ENSA5_14160, A0A2S9YET5)
  pyruvate + ATP = phosphoenolpyruvate + ADP + H(+) [RHEA:18157]
